Organism: Oryza glumipatula. Proteins placed by automatic annotation (unreviewed entries).

Sub-pathway: chorismate from D-erythrose 4-phosphate and phosphoenolpyruvate
Step 1 of 7: 3-deoxy-7-phosphoheptulonate synthase (EC 2.5.1.54). Genes: OGLUM03G20610 (A0A0D9Z8B8), OGLUM06G11610 (A0A0E0A841), OGLUM07G22570 (A0A0E0AMV1), OGLUM08G19480 (A0A0E0AWT0), OGLUM10G18880 (A0A0E0BDV5)
  D-erythrose 4-phosphate + phosphoenolpyruvate + H2O = 7-phospho-2-dehydro-3-deoxy-D-arabino-heptonate + phosphate [RHEA:14717]
Step 5 of 7: shikimate kinase (EC 2.7.1.71). Genes: OGLUM02G33160 (A0A0D9YY92), OGLUM04G26870 (A0A0D9ZRG1)
  shikimate + ATP = 3-phosphoshikimate + ADP + H(+) [RHEA:13121]
Step 6 of 7: 3-phosphoshikimate 1-carboxyvinyltransferase (EC 2.5.1.19). Genes: OGLUM06G02150 (A0A0E0A4L5)
  3-phosphoshikimate + phosphoenolpyruvate = 5-O-(1-carboxyvinyl)-3-phosphoshikimate + phosphate [RHEA:21256]
Step 7 of 7: chorismate synthase (EC 4.2.3.5). Genes: OGLUM03G10890 (A0A0D9Z4U0)
  5-O-(1-carboxyvinyl)-3-phosphoshikimate = chorismate + phosphate [RHEA:21020]

Not placed at a step:
Other members. Genes: OGLUM01G18300 (A0A0D9Y8Q0), OGLUM12G15970 (A0A0E0BTK9)

Pathway: chorismate biosynthesis (metabolic intermediate biosynthesis) in Oryza glumipatula.
